Nitrotoluene degradation - Halorhabdus sp. BNX81
KEGG pathway habn00633
Organism: Halorhabdus sp. BNX81 (Prokaryotes > Archaea > Methanobacteriota > Halorhabdus)
Derived from the reference map by orthology, which does not show that the pathway is active here.
Class: Metabolism > Xenobiotics biodegradation and metabolism

Reactions:
  2,4-Diamino-6-nitrotoluene <=> 2,4-Diamino-6-hydroxylaminotoluene (R08034, EC 1.12.99.6, 1.2.7.1). Catalysed by pyruvate ferredoxin oxidoreductase alpha subunit: porA (HBNXHr_0141), porA3 (HBNXHr_1712); pyruvate ferredoxin oxidoreductase beta subunit: porB (HBNXHr_0140), porB3 (HBNXHr_1713); pyruvate ferredoxin oxidoreductase delta subunit: porD (HBNXHr_0142); pyruvate ferredoxin oxidoreductase gamma subunit: porG (HBNXHr_0143); hydrogenase large subunit: hyaB (HBNXHr_0970); uptake hydrogenase small subunit: hyaA (HBNXHr_0969).

Compounds on the reference map, across all species:
4-Cresol; (S)-Methylmalonate semialdehyde; 2,4-Dinitrotoluene; 2,4-Diaminotoluene; Trinitrotoluene; 4-Hydroxylamino-2,6-dinitrotoluene; 2-Hydroxylamino-4,6-dinitrotoluene; 4-Amino-2,6-dinitrotoluene; 2-Amino-4,6-dinitrotoluene; 2,4-Diamino-6-nitrotoluene; 2,6-Diamino-4-nitrotoluene; 2-Amino-4-nitrotoluene; 2,4-Diamino-6-hydroxylaminotoluene; 2,4,6-Triaminotoluene; 2,4,6-Trihydroxytoluene; 2,4-Dihydroxylamino-6-nitrotoluene; 4-Amino-2-hydroxylamino-6-nitrotoluene; 4,4',6,6'-Tetranitro-2,2'-azoxytoluene; 2,4',6,6'-Tetranitro-2',4-azoxytoluene; 2,2',6,6'-Tetranitro-4,4'-azoxytoluene; 2-Amino-5-hydroxyl-4-hydroxylamino-6-nitrotoluene; 4-Acetamido-2-amino-6-nitrotoluene; 4-Methyl-5-nitrocatechol; 2-Hydroxy-5-methylquinone; 2,4,5-Trihydroxytoluene; cis,cis-2,4-Dihydroxy-5-methyl-6-oxo-2,4-hexadienoate; 4-Amino-2-nitrotoluene

Related pathways:
  Valine, leucine and isoleucine degradation
